A KEGG organism pathway
Organism: Sinorhizobium americanum (Prokaryotes > Bacteria > Alphaproteobacteria > Sinorhizobium)
The steps and any description are KEGG's general ones. This genome's genes are matched to them by orthology.

[Reaction sequence 1]
(1) D-Glucuronate <=> D-Fructuronate (R01482, EC 5.3.1.12). Catalysed by glucuronate isomerase: SAMCFNEI73_pC1038.
(2) D-Fructuronate <=> D-Mannonate. D-Mannonate + NAD+ <=> D-Fructuronate + NADH + H+ (R02454, EC 1.1.1.57). Catalysed by fructuronate reductase: uxuB (SAMCFNEI73_pC0563).
(3) D-Mannonate <=> 2-Dehydro-3-deoxy-D-gluconate. D-Mannonate <=> 2-Dehydro-3-deoxy-D-gluconate + H2O (R05606, EC 4.2.1.8). Catalysed by mannonate dehydratase: uxuA (SAMCFNEI73_pC1114), uxuA (SAMCFNEI73_pC1350).
(4) 2-Dehydro-3-deoxy-D-gluconate <=> 2-Dehydro-3-deoxy-6-phospho-D-gluconate. ATP + 2-Dehydro-3-deoxy-D-gluconate <=> ADP + 2-Dehydro-3-deoxy-6-phospho-D-gluconate (R01541, EC 2.7.1.45). Catalysed by 2-dehydro-3-deoxygluconokinase: kdgK (SAMCFNEI73_Ch2706).
(5) 2-Dehydro-3-deoxy-6-phospho-D-gluconate <=> Pyruvate + D-Glyceraldehyde 3-phosphate. 2-Dehydro-3-deoxy-6-phospho-D-gluconate <=> D-Glyceraldehyde 3-phosphate + Pyruvate (R05605, EC 4.1.2.14). Catalysed by 2-dehydro-3-deoxyphosphogluconate aldolase / (4S)-4-hydroxy-2-oxoglutarate aldolase: eda (SAMCFNEI73_Ch3310).

[Further reactions]
UDP-glucose <=> UDP-glucuronate. UDP-glucose + H2O + 2 NAD+ <=> UDP-glucuronate + 2 NADH + 2 H+ (R00286, EC 1.1.1.22). Catalysed by UDPglucose 6-dehydrogenase: rkpK (SAMCFNEI73_Ch1149).
D-Xylulose <=> D-Xylulose 5-phosphate. ATP + D-Xylulose <=> ADP + D-Xylulose 5-phosphate (R01639, EC 2.7.1.17). Catalysed by xylulokinase: xylB (SAMCFNEI73_Ch3324).
D-Glucose 1-phosphate => UDP-glucose. UTP + D-Glucose 1-phosphate <=> Diphosphate + UDP-glucose (R00289, EC 2.7.7.9). Catalysed by UTP--glucose-1-phosphate uridylyltransferase: exoN (SAMCFNEI73_Ch3239), exoN (SAMCFNEI73_pC1265).
D-Galacturonate <=> D-Tagaturonate (R01983, EC 5.3.1.12). Catalysed by glucuronate isomerase: SAMCFNEI73_pC1038.
3-Dehydro-L-gulonate => 3-Dehydro-L-gulonate 6-phosphate. 3-Dehydro-L-gulonate + ATP <=> 3-Dehydro-L-gulonate 6-phosphate + ADP (R07127, EC 2.7.1.53). Catalysed by L-xylulokinase: lyx (SAMCFNEI73_pC0293).
L-Xylulose <=> L-Xylulose 5-phosphate. ATP + L-Xylulose <=> ADP + L-Xylulose 5-phosphate (R01901, EC 2.7.1.53). Catalysed by L-xylulokinase: lyx.
L-Xylulose <=> L-Lyxose (R01906, EC 5.3.1.-). Catalysed by L-rhamnose isomerase / sugar isomerase: SAMCFNEI73_Ch0630.
2,5-Dioxopentanoate => 2-Oxoglutarate. 2,5-Dioxopentanoate + NAD+ + H2O <=> 2-Oxoglutarate + NADH + H+ (R11768, EC 1.2.1.-). Catalysed by alpha-ketoglutaric semialdehyde dehydrogenase: ald (SAMCFNEI73_Ch2747), ald (SAMCFNEI73_pA0067), ald (SAMCFNEI73_pC0206).
D-Xylose <=> D-Xylulose (R01432, EC 5.3.1.5). Catalysed by xylose isomerase: xylA (SAMCFNEI73_Ch3323).
Pectate => 4-(4-Deoxy-alpha-D-gluc-4-enuronosyl)-D-galacturonate. Pectate <=> 4-(4-Deoxy-alpha-D-gluc-4-enuronosyl)-D-galacturonate + Pectate (R02361, EC 4.2.2.2). Catalysed by pectate lyase: SAMCFNEI73_pC0803.
5-Dehydro-4-deoxy-D-glucuronate <=> (4S)-4,6-Dihydroxy-2,5-dioxohexanoate (R04383, EC 5.3.1.17). Catalysed by 4-deoxy-L-threo-5-hexosulose-uronate ketol-isomerase: kduI (SAMCFNEI73_pC1043), kduI (SAMCFNEI73_pC1189).
4-Deoxy-L-threo-hex-4-enopyranuronate <=> 5-Dehydro-4-deoxy-D-glucuronate (R13196, EC 4.2.99.25). Catalysed by unsaturated pyranuronate lyase: kdgF (SAMCFNEI73_pC1045).
2-Dehydro-3-deoxy-D-gluconate <=> (4S)-4,6-Dihydroxy-2,5-dioxohexanoate. 2-Dehydro-3-deoxy-D-gluconate + NAD+ <=> (4S)-4,6-Dihydroxy-2,5-dioxohexanoate + NADH + H+ (R01542, EC 1.1.1.127). Catalysed by 2-dehydro-3-deoxy-D-gluconate 5-dehydrogenase: kduD (SAMCFNEI73_pC1044), kduD (SAMCFNEI73_pC1188).
D-Ribulose 5-phosphate <=> D-Xylulose 5-phosphate (R01529, EC 5.1.3.1). Catalysed by ribulose-phosphate 3-epimerase: cbbE (SAMCFNEI73_Ch1906), cbbE (SAMCFNEI73_pC0388).
D-Ribulose <=> D-Ribulose 5-phosphate. ATP + D-Ribulose <=> ADP + D-Ribulose 5-phosphate (R01526, EC 2.7.1.47). Catalysed by D-ribulokinase: araB (SAMCFNEI73_Ch2806); D-ribulokinase: xylB (SAMCFNEI73_pC1165).
D-Ribulose 1-phosphate <=> Glycerone phosphate + Glycolaldehyde (R12696, EC 4.1.2.17). Catalysed by L-fuculose-phosphate aldolase: fucA (SAMCFNEI73_pC0751).

[Compounds on the reference map, across all species]
Pyruvate; 2-Oxoglutarate; UDP-glucose; D-Glucose 1-phosphate; Glycerone phosphate; Glycerol; UDP-glucuronate; D-Xylose; D-Glucuronate; D-Ribulose 5-phosphate; 2-Dehydro-3-deoxy-D-gluconate; D-Arabinose; D-Xylulose 5-phosphate; L-Arabinose; Glycolaldehyde; D-Ribulose; D-Xylulose; L-Xylulose; D-Galacturonate; Xylitol; 2,5-Dioxopentanoate; Pectate; Ribitol; D-Lyxose; D-Xylonate; L-Ribulose; D-Mannonate; L-Arabitol; D-Tagaturonate; 3-Dehydro-L-gulonate; Pectin; CDP-ribitol; L-Gulonate; D-Altronate; D-Fructuronate; D-Ribitol 5-phosphate; L-Ribulose 5-phosphate; L-Lyxose; D-Arabitol; D-Xylonolactone; Digalacturonate; L-Glyceraldehyde; D-Xylono-1,4-lactone; beta-D-Glucuronoside; L-Xylulose 5-phosphate; 2-Dehydro-3-deoxy-D-xylonate; 5-Dehydro-4-deoxy-D-glucuronate; (4S)-4,6-Dihydroxy-2,5-dioxohexanoate; (4R,5S)-4,5,6-Trihydroxy-2,3-dioxohexanoate; D-Glucuronate 1-phosphate; L-Xylonate; L-Lyxonate; 4-(4-Deoxy-alpha-D-gluc-4-enuronosyl)-D-galacturonate; L-Xylulose 1-phosphate; 3-Dehydro-L-gulonate 6-phosphate; L-Galactonate; 2-Dehydro-3-deoxy-L-galactonate; D-Ribulose 1-phosphate; 4-Deoxy-L-threo-hex-4-enopyranuronate

The pathway described above: Pentose and glucuronate interconversions - Sinorhizobium americanum
KEGG pathway same00040
Class: Metabolism > Carbohydrate metabolism

[Modules complete in this genome]
Glucuronate degradation, glucuronate => pyruvate + glyceraldehyde-3P (M00061)

[Related pathways]
Glycolysis / Gluconeogenesis; Citrate cycle (TCA cycle); Pentose phosphate pathway; Galactose metabolism; Ascorbate and aldarate metabolism; Amino sugar and nucleotide sugar metabolism; Glycerolipid metabolism; Inositol phosphate metabolism; Riboflavin metabolism
